Glycerolipid metabolism in Chaetorhynchus papuensis

Class: Lipid metabolism. Proteins placed by automatic annotation (unreviewed entries).

Member: diacylglycerol kinase (ATP) (EC 2.7.1.107). Genes: Dgkd_1 (CHAPAP_R00284, A0A7K8IXM0), Dgkq (CHAPAP_R00856, A0A7K8IXY7)
  a 1,2-diacyl-sn-glycerol + ATP = a 1,2-diacyl-sn-glycero-3-phosphate + ADP + H(+) [RHEA:10272]
  1,2-di-(9Z-octadecenoyl)-sn-glycerol + ATP = 1,2-di-(9Z-octadecenoyl)-sn-glycero-3-phosphate + ADP + H(+) [RHEA:40327]
Member: diacylglycerol kinase (ATP) (EC 2.7.1.107). Genes: Dgki (CHAPAP_R05664, A0A7K8IX06)
  a 1,2-diacyl-sn-glycerol + ATP = a 1,2-diacyl-sn-glycero-3-phosphate + ADP + H(+) [RHEA:10272]
  1,2-di-(9Z-octadecenoyl)-sn-glycerol + ATP = 1,2-di-(9Z-octadecenoyl)-sn-glycero-3-phosphate + ADP + H(+) [RHEA:40327]
  1-octadecanoyl-2-(5Z,8Z,11Z,14Z-eicosatetraenoyl)-sn-glycerol + ATP = 1-octadecanoyl-2-(5Z,8Z,11Z,14Z-eicosatetraenoyl)-sn-glycero-3-phosphate + ADP + H(+) [RHEA:40323]
Member: diacylglycerol kinase (ATP) (EC 2.7.1.107). Genes: Dgkb_0 (CHAPAP_R02918, A0A7K8IPN0), Dgkb_1 (CHAPAP_R00361, A0A7K8IWU4)
  a 1,2-diacyl-sn-glycerol + ATP = a 1,2-diacyl-sn-glycero-3-phosphate + ADP + H(+) [RHEA:10272]
  1,2-di-(9Z-octadecenoyl)-sn-glycerol + ATP = 1,2-di-(9Z-octadecenoyl)-sn-glycero-3-phosphate + ADP + H(+) [RHEA:40327]
  1-octadecanoyl-2-(5Z,8Z,11Z,14Z-eicosatetraenoyl)-sn-glycerol + ATP = 1-octadecanoyl-2-(5Z,8Z,11Z,14Z-eicosatetraenoyl)-sn-glycero-3-phosphate + ADP + H(+) [RHEA:40323]
  1,2-didecanoyl-sn-glycerol + ATP = 1,2-didecanoyl-sn-glycero-3-phosphate + ADP + H(+) [RHEA:43428]
Member: diacylglycerol kinase (ATP) (EC 2.7.1.107). Genes: Dgke (CHAPAP_R09355, A0A7K8IJL9)
  a 1,2-diacyl-sn-glycerol + ATP = a 1,2-diacyl-sn-glycero-3-phosphate + ADP + H(+) [RHEA:10272]
  1,2-di-(9Z-octadecenoyl)-sn-glycerol + ATP = 1,2-di-(9Z-octadecenoyl)-sn-glycero-3-phosphate + ADP + H(+) [RHEA:40327]
  1-octadecanoyl-2-(9Z,12Z)-octadecadienoyl-sn-glycerol + ATP = 1-octadecanoyl-2-(9Z,12Z-octadecadienoyl)-sn-glycero-3-phosphate + ADP + H(+) [RHEA:40339]
  1,2-di-(5Z,8Z,11Z,14Z)-eicosatetraenoyl-sn-glycerol + ATP = 1,2-di-(5Z,8Z,11Z,14Z)-eicosatetraenoyl-sn-glycero-3-phosphate + ADP + H(+) [RHEA:40351]
  1-hexadecanoyl-2-(5Z,8Z,11Z,14Z-eicosatetraenoyl)-sn-glycerol + ATP = 1-hexadecanoyl-2-(5Z,8Z,11Z,14Z-eicosatetraenoyl)-sn-glycero-3-phosphate + ADP + H(+) [RHEA:40335]
  1-eicosanoyl-2-(5Z,8Z,11Z,14Z)-eicosatetraenoyl-sn-glycerol + ATP = 1-eicosanoyl-2-(5Z,8Z,11Z,14Z)-eicosatetraenoyl-sn-glycero-3-phosphate + ADP + H(+) [RHEA:40331]
  1,2-di-(9Z,12Z-octadecadienoyl)-sn-glycerol + ATP = 1,2-di-(9Z,12Z-octadecadienoyl)-sn-glycero-3-phosphate + ADP + H(+) [RHEA:40355]
Member: diacylglycerol kinase (ATP) (EC 2.7.1.107). Genes: Dgkh (CHAPAP_R02383, A0A7K8ILK1), Dgkd_0 (CHAPAP_R09371, A0A7K8IZP8)
  1,2-di-(9Z-octadecenoyl)-sn-glycerol + ATP = 1,2-di-(9Z-octadecenoyl)-sn-glycero-3-phosphate + ADP + H(+) [RHEA:40327]
  a 1,2-diacyl-sn-glycerol + ATP = a 1,2-diacyl-sn-glycero-3-phosphate + ADP + H(+) [RHEA:10272]
Member: diacylglycerol kinase (ATP) (EC 2.7.1.107); alkylglycerol kinase (EC 2.7.1.93). Genes: Dgkz (CHAPAP_R02041, A0A7K8INX0)
  1,2-di-(9Z-octadecenoyl)-sn-glycerol + ATP = 1,2-di-(9Z-octadecenoyl)-sn-glycero-3-phosphate + ADP + H(+) [RHEA:40327]
  a 1,2-diacyl-sn-glycerol + ATP = a 1,2-diacyl-sn-glycero-3-phosphate + ADP + H(+) [RHEA:10272]
  1-octadecanoyl-2-(5Z,8Z,11Z,14Z-eicosatetraenoyl)-sn-glycerol + ATP = 1-octadecanoyl-2-(5Z,8Z,11Z,14Z-eicosatetraenoyl)-sn-glycero-3-phosphate + ADP + H(+) [RHEA:40323]
  1,2-didecanoyl-sn-glycerol + ATP = 1,2-didecanoyl-sn-glycero-3-phosphate + ADP + H(+) [RHEA:43428]
  1-O-alkyl-2-acyl-sn-glycerol + ATP = 1-O-alkyl-2-acyl-sn-glycero-3-phosphate + ADP + H(+) [RHEA:44072]
  a 1-O-alkyl-sn-glycerol + ATP = a 1-O-alkyl-sn-glycero-3-phosphate + ADP + H(+) [RHEA:16937]
  1-O-hexadecyl-sn-glycerol + ATP = 1-O-hexadecyl-sn-glycero-3-phosphate + ADP + H(+) [RHEA:41672]
  1-O-hexadecyl-2-acetyl-sn-glycerol + ATP = 1-O-hexadecyl-2-acetyl-sn-glycero-3-phosphate + ADP + H(+) [RHEA:41676]
  1-O-hexadecyl-2-(9Z-octadecenoyl)-sn-glycerol + ATP = 1-O-hexadecyl-2-(9Z-octadecenoyl)-sn-glycero-3-phosphate + ADP + H(+) [RHEA:40407]
  1-O-hexadecyl-2-(5Z,8Z,11Z,14Z-eicosatetraenoyl)-sn-glycerol + ATP = 1-O-hexadecyl-2-(5Z,8Z,11Z,14Z-eicosatetraenoyl)-sn-glycero-3-phosphate + ADP + H(+) [RHEA:40403]
  1-hexadecanoyl-2-(9Z-octadecenoyl)-sn-glycerol + ATP = 1-hexadecanoyl-2-(9Z-octadecenoyl)-sn-glycero-3-phosphate + ADP + H(+) [RHEA:43416]
  1-hexadecanoyl-2-(5Z,8Z,11Z,14Z-eicosatetraenoyl)-sn-glycerol + ATP = 1-hexadecanoyl-2-(5Z,8Z,11Z,14Z-eicosatetraenoyl)-sn-glycero-3-phosphate + ADP + H(+) [RHEA:40335]
  1,2-di-(5Z,8Z,11Z,14Z)-eicosatetraenoyl-sn-glycerol + ATP = 1,2-di-(5Z,8Z,11Z,14Z)-eicosatetraenoyl-sn-glycero-3-phosphate + ADP + H(+) [RHEA:40351]
  1-eicosanoyl-2-(5Z,8Z,11Z,14Z)-eicosatetraenoyl-sn-glycerol + ATP = 1-eicosanoyl-2-(5Z,8Z,11Z,14Z)-eicosatetraenoyl-sn-glycero-3-phosphate + ADP + H(+) [RHEA:40331]
  1-octadecanoyl-2-(4Z,7Z,10Z,13Z,16Z,19Z-docosahexaenoyl)-sn-glycerol + ATP = 1-octadecanoyl-2-(4Z,7Z,10Z,13Z,16Z,19Z-docosahexaenoyl)-sn-glycero-3-phosphate + ADP + H(+) [RHEA:40359]
  1-octadecanoyl-2-(9Z-octadecenoyl)-sn-glycerol + ATP = 1-octadecanoyl-2-(9Z-octadecenoyl)-sn-glycero-3-phosphate + ADP + H(+) [RHEA:43424]
  1-(9Z-octadecenoyl)-2-hexadecanoyl-sn-glycerol + ATP = 1-(9Z)-octadecenoyl-2-hexadecanoyl-sn-glycero-3-phosphate + ADP + H(+) [RHEA:43420]
  1,2-ditetradecanoyl-sn-glycerol + ATP = 1,2-ditetradecanoyl-sn-glycero-3-phosphate + ADP + H(+) [RHEA:43444]
Member: diacylglycerol kinase (ATP) (EC 2.7.1.107); ceramide kinase (EC 2.7.1.138); acylglycerol kinase (EC 2.7.1.94). Genes: Agk (CHAPAP_R08807, A0A7K8J8X2)
  1,2-di-(9Z-octadecenoyl)-sn-glycerol + ATP = 1,2-di-(9Z-octadecenoyl)-sn-glycero-3-phosphate + ADP + H(+) [RHEA:40327]
  a 1,2-diacyl-sn-glycerol + ATP = a 1,2-diacyl-sn-glycero-3-phosphate + ADP + H(+) [RHEA:10272]
  1-hexadecanoyl-sn-glycerol + ATP = 1-hexadecanoyl-sn-glycero-3-phosphate + ADP + H(+) [RHEA:43308]
  N-(hexanoyl)sphing-4-enine + ATP = N-hexanoylsphing-4-enine 1-phosphate + ADP + H(+) [RHEA:43312]
  2-(5Z,8Z,11Z,14Z-eicosatetraenoyl)-glycerol + ATP = 2-(5Z,8Z,11Z,14Z-eicosatetraenoyl)-sn-glycero-3-phosphate + ADP + H(+) [RHEA:43316]
  an N-acylsphing-4-enine + ATP = an N-acylsphing-4-enine 1-phosphate + ADP + H(+) [RHEA:17929]
  1-(9Z-octadecenoyl)-sn-glycerol + ATP = 1-(9Z-octadecenoyl)-sn-glycero-3-phosphate + ADP + H(+) [RHEA:41079]
  a 2-acylglycerol + ATP = a 2-acyl-sn-glycerol 3-phosphate + ADP + H(+) [RHEA:39847]
  a monoacylglycerol + ATP = a monoacyl-sn-glycero-3-phosphate + ADP + H(+) [RHEA:19293]
  a 1-acyl-sn-glycerol + ATP = a 1-acyl-sn-glycero-3-phosphate + ADP + H(+) [RHEA:33747]
  1-(5Z,8Z,11Z,14Z-eicosatetraenoyl)-sn-glycerol + ATP = 1-(5Z,8Z,11Z,14Z-eicosatetraenoyl)-sn-glycero-3-phosphate + ADP + H(+) [RHEA:43328]
